Organism: Solanum melongena
Source: EggplantCyc enzyme list, placed on PMN pathways by enzyme name (computationally predicted pathway/genome database)

Reactions in order:
1. UDP-α-D-glucose + a 1,3-β-D-glucan => a 1,3-β-D-glucan + UDP (EC 2.4.1.34)
   enzyme: callose synthase, encoded by SME2.5_13772.1_G00001.1, SME2.5_14508.1_G00001.1, SME2.5_02447.1_G00009.1, SME2.5_02615.1_G00002.1, SME2.5_29819.1_G00001.1, SME2.5_00367.1_G00008.1, SME2.5_05225.1_G00006.1, SME2.5_05225.1_G00008.1, SME2.5_00482.1_G00003.1, SME2.5_00482.1_G00005.1, SME2.5_00482.1_G00007.1, SME2.5_00900.1_G00009.1, SME2.5_01175.1_G00004.1, SME2.5_01175.1_G00005.1, SME2.5_01175.1_G00007.1, SME2.5_10874.1_G00002.1, SME2.5_00024.1_G00003.1

Genes (17): SME2.5_13772.1_G00001.1, SME2.5_14508.1_G00001.1, SME2.5_02447.1_G00009.1, SME2.5_02615.1_G00002.1, SME2.5_29819.1_G00001.1, SME2.5_00367.1_G00008.1, SME2.5_05225.1_G00006.1, SME2.5_05225.1_G00008.1, SME2.5_00482.1_G00003.1, SME2.5_00482.1_G00005.1, SME2.5_00482.1_G00007.1, SME2.5_00900.1_G00009.1, SME2.5_01175.1_G00004.1, SME2.5_01175.1_G00005.1, SME2.5_01175.1_G00007.1, SME2.5_10874.1_G00002.1, SME2.5_00024.1_G00003.1

The pathway described above is: 1,3-β-D-glucan biosynthesis

Identifier: PWY-6773
Synonyms: callose biosynthesis
Pathway class: Polysaccharide Biosynthesis
Evidence in the reference record: computational

Summary (from the reference record of this pathway):
Cell walls of higher plants contain callose, which is a linear homopolysaccharide made up a 1,3-β-D-glucan with β-1,6 branches. Callose plays an important role in many processes associated with plant development and in response to environmental stimuli in the form of abiotic and biotic stresses. Callose is also a transitory component of cell plate involved in the formation of new walls during cell division. It is a structural component of plasmodesmatal canals, and is also found in developing cell walls of fibre cells and cotton seed hairs [PMID 19410266]. The source for the sugar units for callose biosynthesis is UDP-D-glucose, and the main enzyme in callose biosynthesis is callose synthase. The molecular mechanism underlying callose biosynthesis is still poorly understood. Molecular studies have revealed a set of genes in Arabidopsis genome that catalyze and degrade callose [PMID 19286936]. 12 glucan synthase like (GSL) genes appear to be involved in male gametogenesis in Arabidopsis [PMID 18315544]. Two genes, GSL1 and GSL5, are also known to play a role in pollen development and fertility [PMID 16021399]. Callose is degraded by β-1,3-glucanases [PMID 11785931]. See [PMID 19816126] for a review.
